Propanoate metabolism - Rhodoferax sp. WC2427
KEGG pathway rhof00640
Organism: Rhodoferax sp. WC2427 (Prokaryotes > Bacteria > Betaproteobacteria > Rhodoferax)
Derived from the reference map by orthology, which does not show that the pathway is active here.
Class: Metabolism > Carbohydrate metabolism

Propanoyl-CoA metabolism, propanoyl-CoA => succinyl-CoA (module M00741, partly present):
1) Propanoyl-CoA => (S)-Methylmalonyl-CoA. ATP + Propanoyl-CoA + HCO3- <=> ADP + Orthophosphate + (S)-Methylmalonyl-CoA (R01859, EC 6.4.1.3). Catalysed by propionyl-CoA carboxylase alpha subunit: AB3G31_13760; propionyl-CoA carboxylase beta subunit: AB3G31_13765; acetyl-CoA/propionyl-CoA/long-chain acyl-CoA carboxylase, biotin carboxylase, biotin carboxyl carrier protein: AB3G31_15255.
2) (S)-Methylmalonyl-CoA <=> (R)-Methylmalonyl-CoA. Reaction R02765. No gene is listed for this step.
3) (R)-Methylmalonyl-CoA <=> Succinyl-CoA (R00833, EC 5.4.99.2). Catalysed by methylmalonyl-CoA mutase: scpA (AB3G31_13775).

Further reactions:
- Propenoyl-CoA <=> 3-Hydroxypropionyl-CoA. 3-Hydroxypropionyl-CoA <=> Propenoyl-CoA + H2O (R03045, EC 4.2.1.17). Catalysed by enoyl-CoA hydratase: AB3G31_18415.
- 3-Oxopropanoate => Acetyl-CoA. 3-Oxopropanoate + CoA + NAD+ <=> Acetyl-CoA + CO2 + NADH + H+ (R00705, EC 1.2.1.18, 1.2.1.27). Catalysed by malonate-semialdehyde dehydrogenase (acetylating) / methylmalonate-semialdehyde dehydrogenase: AB3G31_15540.
- 3-Oxopropanoate => Acetyl-CoA. 3-Oxopropanoate + CoA + NADP+ <=> Acetyl-CoA + CO2 + NADPH + H+ (R00706, EC 1.2.1.18). Catalysed by malonate-semialdehyde dehydrogenase (acetylating) / methylmalonate-semialdehyde dehydrogenase: AB3G31_15540.
- (Z)-But-2-ene-1,2,3-tricarboxylate <=> (2S,3R)-3-Hydroxybutane-1,2,3-tricarboxylate. (2S,3R)-3-Hydroxybutane-1,2,3-tricarboxylate <=> (Z)-But-2-ene-1,2,3-tricarboxylate + H2O (R04425, EC 4.2.1.99). Catalysed by aconitate hydratase 2 / 2-methylisocitrate dehydratase: acnB (AB3G31_04705); aconitate hydratase A / 2-methylisocitrate dehydratase: acnA (AB3G31_02075).
- (2S,3R)-3-Hydroxybutane-1,2,3-tricarboxylate <=> Succinate. (2S,3R)-3-Hydroxybutane-1,2,3-tricarboxylate <=> Pyruvate + Succinate (R00409, EC 4.1.3.30). Catalysed by isocitrate/methylisocitrate lyase: aceA (AB3G31_18370).
- Propanoyl-CoA <=> Propionyladenylate. Propionyladenylate + CoA <=> AMP + Propanoyl-CoA (R00926, EC 6.2.1.1, 6.2.1.17). Catalysed by acetyl-CoA synthetase: acs (AB3G31_14300); propionyl-CoA synthetase: AB3G31_13820.
- Propionyladenylate <=> Propanoate. ATP + Propanoate <=> Diphosphate + Propionyladenylate (R01354, EC 6.2.1.1, 6.2.1.17). Catalysed by acetyl-CoA synthetase: acs; propionyl-CoA synthetase: AB3G31_13820.
- Enzyme N6-(dihydrolipoyl)lysine => Enzyme N6-(lipoyl)lysine. Enzyme N6-(dihydrolipoyl)lysine + NAD+ <=> Enzyme N6-(lipoyl)lysine + NADH + H+ (R07618, EC 1.8.1.4). Catalysed by dihydrolipoyl dehydrogenase: lpdA (AB3G31_08195), lpdA (AB3G31_14465).
- Propanoate <=> Propanoyl-CoA. Acetyl-CoA + Propanoate <=> Acetate + Propanoyl-CoA (R00928, EC 2.8.3.1). Catalysed by propionate CoA-transferase: AB3G31_05745.
- Propenoyl-CoA => Propanoyl-CoA. Propanoyl-CoA + NADP+ <=> Propenoyl-CoA + NADPH + H+ (R00919, EC 1.3.1.-). Catalysed by acrylyl-CoA reductase (NADPH): AB3G31_00390.
- 3-Oxopropanoate <=> beta-Alanine. L-Alanine + 3-Oxopropanoate <=> Pyruvate + beta-Alanine (R00907, EC 2.6.1.18). Catalysed by beta-alanine--pyruvate transaminase: AB3G31_00660.
- beta-Alanine <=> 3-Oxopropanoate. beta-Alanine + 2-Oxoglutarate <=> 3-Oxopropanoate + L-Glutamate (R00908, EC 2.6.1.19). Catalysed by 4-aminobutyrate aminotransferase: gabT (AB3G31_02125).
- Acetyl-CoA => Malonyl-CoA. ATP + Acetyl-CoA + HCO3- <=> ADP + Orthophosphate + Malonyl-CoA (R00742, EC 6.4.1.2). Catalysed by acetyl-CoA carboxylase, biotin carboxylase subunit: accC (AB3G31_02845); acetyl-CoA carboxylase carboxyl transferase subunit alpha: AB3G31_09850; acetyl-CoA carboxylase carboxyl transferase subunit beta: accD (AB3G31_04595); acetyl-CoA carboxylase biotin carboxyl carrier protein: accB (AB3G31_02840); acetyl-CoA/propionyl-CoA/long-chain acyl-CoA carboxylase, biotin carboxylase, biotin carboxyl carrier protein: AB3G31_15255.
- (S)-Methylmalonate semialdehyde => Propanoyl-CoA. (S)-Methylmalonate semialdehyde + CoA + NAD+ <=> Propanoyl-CoA + CO2 + NADH + H+ (R00935, EC 1.2.1.27). Catalysed by malonate-semialdehyde dehydrogenase (acetylating) / methylmalonate-semialdehyde dehydrogenase: AB3G31_15540.
- Succinate <=> Succinyl-CoA. ATP + Succinate + CoA <=> ADP + Orthophosphate + Succinyl-CoA (R00405, EC 6.2.1.5). Catalysed by succinyl-CoA synthetase alpha subunit: sucD (AB3G31_01960); succinyl-CoA synthetase beta subunit: sucC (AB3G31_01965).
- 2-Hydroxybutanoic acid <=> 2-Oxobutanoate. 2-Hydroxybutanoic acid + NAD+ <=> 2-Oxobutanoate + NADH + H+ (R01000, EC 1.1.1.27). Catalysed by L-lactate dehydrogenase: AB3G31_03680.
- Methylglyoxal => Hydroxyacetone. Methylglyoxal + NADPH + H+ <=> Hydroxyacetone + NADP+ (R02528, EC 1.1.1.-). Catalysed by NADP-dependent alcohol dehydrogenase: AB3G31_11320.
- (S)-Lactate <=> Lactoyl-CoA. Lactoyl-CoA + Propanoate <=> (S)-Lactate + Propanoyl-CoA (R01449, EC 2.8.3.1). Catalysed by propionate CoA-transferase: AB3G31_05745.

Compounds on the reference map, across all species:
Acetyl-CoA; Oxaloacetate; Succinate; Thiamin diphosphate; Malonyl-CoA; Succinyl-CoA; beta-Alanine; Propanoyl-CoA; 2-Oxobutanoate; Glycerone phosphate; Propanoate; (S)-Lactate; 3-Oxopropanoate; (S)-Lactaldehyde; Propanal; Acrylic acid; Methylglyoxal; Propane-1,2-diol; (S)-Methylmalonyl-CoA; Propynoate; Lactoyl-CoA; Propenoyl-CoA; 3-Hydroxypropanoate; (R)-Methylmalonyl-CoA; Methylmalonate; 2-Methylcitrate; beta-Alanyl-CoA; Propanoyl phosphate; (Z)-But-2-ene-1,2,3-tricarboxylate; (2S,3R)-3-Hydroxybutane-1,2,3-tricarboxylate; Hydroxyacetone; 3-Hydroxypropionyl-CoA; Propane-1-ol; Propionyladenylate; 2-Hydroxybutanoic acid; 3-Oxopropionyl-CoA; (S)-Methylmalonate semialdehyde; Enzyme N6-(lipoyl)lysine; Enzyme N6-(dihydrolipoyl)lysine; 2-(alpha-Hydroxypropyl)thiamine diphosphate; Enzyme N6-(S-propyldihydrolipoyl)lysine; 2-Methyl-trans-aconitate

Related pathways:
- Glycolysis / Gluconeogenesis; Citrate cycle (TCA cycle); Glycine, serine and threonine metabolism; Cysteine and methionine metabolism; Valine, leucine and isoleucine degradation; beta-Alanine metabolism; Pyruvate metabolism; C5-Branched dibasic acid metabolism; Pantothenate and CoA biosynthesis
